Cell cycle organisation > mitosis and meiosis
Oryza sativa Kitaake, MapMan bin assignment (PLAZA 5.0)

Identifier: 13.3
Parent bin: Cell cycle organisation
Child terms with annotated genes: Cell cycle organisation > mitosis and meiosis > chromatin condensation (8); Cell cycle organisation > mitosis and meiosis > chromosome segregation (21); Cell cycle organisation > mitosis and meiosis > metaphase to anaphase transition (20); Cell cycle organisation > mitosis and meiosis > sister chromatid separation (39); Cell cycle organisation > mitosis and meiosis > meiotic recombination (69)

Cell cycle organisation > mitosis and meiosis > chromatin condensation (8):
OsKitaake07g162500, OsKitaake05g199400, OsKitaake06g104300, OsKitaake07g259100, OsKitaake12g169800, OsKitaake01g438800, OsKitaake03g257200, OsKitaake01g195500

Cell cycle organisation > mitosis and meiosis > chromosome segregation (21):
- OsKitaake05g215100
- OsKitaake03g396200
- OsKitaake04g085400
- OsKitaake01g243800
- OsKitaake01g490900
- OsKitaake08g195100
- OsKitaake01g248600
- OsKitaake03g237800
- OsKitaake08g103800
- OsKitaake03g226300
- OsKitaake09g138000
- OsKitaake03g350100
- OsKitaake04g144200
- OsKitaake05g008700
- OsKitaake02g250700
- OsKitaake03g226400
- OsKitaake07g155500
- OsKitaake05g041800
- OsKitaake04g085300
- OsKitaake08g042500
- OsKitaake08g181800

Cell cycle organisation > mitosis and meiosis > metaphase to anaphase transition (20):
- OsKitaake01g123000
- OsKitaake01g490600
- OsKitaake02g228100
- OsKitaake02g273600
- OsKitaake02g298700
- OsKitaake02g360200
- OsKitaake03g020100
- OsKitaake03g103000
- OsKitaake03g148500
- OsKitaake04g164700
- OsKitaake04g175000
- OsKitaake04g248600
- OsKitaake05g037300
- OsKitaake05g128600
- OsKitaake05g276300
- OsKitaake06g218300
- OsKitaake06g253503
- OsKitaake07g112500
- OsKitaake09g016300
- OsKitaake12g219000

Cell cycle organisation > mitosis and meiosis > sister chromatid separation (39):
- OsKitaake11g015500
- OsKitaake02g369700
- OsKitaake03g307100
- OsKitaake06g118500
- OsKitaake07g007600
- OsKitaake02g027900
- OsKitaake02g348500
- OsKitaake05g141700
- OsKitaakeM050702
- OsKitaake06g020400
- OsKitaake04g084600
- OsKitaake04g177800
- OsKitaake05g061200
- OsKitaake02g244800
- OsKitaake02g028000
- OsKitaake02g054300
- OsKitaake10g145700
- OsKitaake02g072900
- OsKitaake12g228600
- OsKitaake04g076100
- OsKitaake03g345800
- OsKitaake10g193500
- OsKitaake01g413900
- OsKitaake07g211300
- OsKitaake04g187400
- OsKitaake04g176200
- OsKitaake12g018600
- OsKitaake10g146000
- OsKitaake04g176900
- OsKitaake10g119700
- OsKitaake05g276600
- OsKitaake08g094100
- OsKitaake06g248200
- OsKitaake01g419900
- OsKitaake03g119200
- OsKitaake07g156200
- OsKitaake01g434400
- OsKitaake03g228900
- OsKitaake04g185600

Cell cycle organisation > mitosis and meiosis > meiotic recombination (69):
- OsKitaake05g009000
- OsKitaake07g092800
- OsKitaake05g088000
- OsKitaake02g009800
- OsKitaake11g030400
- OsKitaake03g315200
- OsKitaake02g038300
- OsKitaake09g169300
- OsKitaake06g213700
- OsKitaake06g051000
- OsKitaake06g263900
- OsKitaake02g177200
- OsKitaake02g037600
- OsKitaake04g170100
- OsKitaake07g143800
- OsKitaake04g172500
- OsKitaake01g045300
- OsKitaake12g204600
- OsKitaake08g001200
- OsKitaake10g090500
- OsKitaake01g471400
- OsKitaake02g258800
- OsKitaake07g036800
- OsKitaake02g394200
- OsKitaake08g037300
- OsKitaake09g180000
- OsKitaake02g210900
- OsKitaake03g035800
- OsKitaake11g001600
- OsKitaake09g157600
- OsKitaake02g265100
- OsKitaake08g021700
- OsKitaake09g033800
- OsKitaake04g277400
- OsKitaake06g154700
- OsKitaake02g248800
- OsKitaake04g150400
- OsKitaake03g341100
- OsKitaake03g005500
- OsKitaake03g406600
- OsKitaake11g055000
- OsKitaake03g079100
- OsKitaake03g273300
- OsKitaake04g085200
- OsKitaake08g246100
- OsKitaake01g106600
- OsKitaake03g050800
- OsKitaake02g099700
- OsKitaake02g353900
- OsKitaake10g138500
- OsKitaake12g116800
- OsKitaake07g048200
- OsKitaake09g190800
- OsKitaake04g134500
- OsKitaake04g286100
- OsKitaake05g200800
- OsKitaake03g310500
- OsKitaake12g217000
- OsKitaake03g293600
- OsKitaake04g111600
- OsKitaake05g282000
- OsKitaake01g430100
- OsKitaake06g276900
- OsKitaake03g088100
- OsKitaake01g217900
- OsKitaake07g223000
- OsKitaake04g107700
- OsKitaake12g004600
- OsKitaake06g292800
